RNA processing > mRNA silencing > miRNA pathway > miRNA uridylation and cytidylation
Citrus clementina, MapMan bin assignment (PLAZA 5.0)

Identifier: 16.9.2.9
Parent bin: RNA processing > mRNA silencing > miRNA pathway
Child terms with annotated genes: RNA processing > mRNA silencing > miRNA pathway > miRNA uridylation and cytidylation > uridylyltransferase (HESO1) (1); RNA processing > mRNA silencing > miRNA pathway > miRNA uridylation and cytidylation > uridylyltransferase (URT1) (1)

RNA processing > mRNA silencing > miRNA pathway > miRNA uridylation and cytidylation > uridylyltransferase (HESO1) (1):
- LOC18043433 (protein HESO1)

RNA processing > mRNA silencing > miRNA pathway > miRNA uridylation and cytidylation > uridylyltransferase (URT1) (1):
Ciclev10023615m.g
